Pathway: Glycerophospholipid metabolism - Clostridium tyrobutyricum
KEGG pathway ctyk00564
Organism: Clostridium tyrobutyricum (Prokaryotes > Bacteria > Clostridia > Clostridium)
Projected from a reference pathway through KEGG orthologs, so not all of it need apply to this organism.
Class: Metabolism > Lipid metabolism

## Phosphatidylethanolamine (PE) biosynthesis, PA => PS => PE (module M00093, complete in this genome)
Step 1: Phosphatidate => CDP-diacylglycerol. CTP + Phosphatidate <=> Diphosphate + CDP-diacylglycerol (R01799, EC 2.7.7.41). Catalysed by phosphatidate cytidylyltransferase: CTK_C17920.
Step 2: CDP-diacylglycerol => Phosphatidylserine. CDP-diacylglycerol + L-Serine <=> CMP + Phosphatidylserine (R01800, EC 2.7.8.8). Catalysed by CDP-diacylglycerol---serine O-phosphatidyltransferase: pssA (CTK_C02000).
Step 3: Phosphatidylserine => Phosphatidylethanolamine. Phosphatidylserine <=> Phosphatidylethanolamine + CO2 (R02055, EC 4.1.1.65). Catalysed by phosphatidylserine decarboxylase: psdD (CTK_C00200).

## Further reactions
  1,2-Diacyl-sn-glycerol => Phosphatidate. ATP + 1,2-Diacyl-sn-glycerol <=> ADP + Phosphatidate (R02240, EC 2.7.1.107). Catalysed by diacylglycerol kinase (ATP): dgkA_pgpB (CTK_C24110); diacylglycerol kinase (ATP): CTK_C02030.
  Phosphatidylcholine => Choline phosphate + 1,2-Diacyl-sn-glycerol. Phosphatidylcholine + H2O <=> 1,2-Diacyl-sn-glycerol + Choline phosphate (R01312, EC 3.1.4.3). Catalysed by phospholipase C: CTK_C17380.
  sn-Glycero-3-phosphocholine => sn-Glycerol 3-phosphate + Choline. sn-Glycero-3-phosphocholine + H2O <=> Choline + sn-Glycerol 3-phosphate (R01030, EC 3.1.4.46). Catalysed by glycerophosphoryl diester phosphodiesterase: CTK_C02400, CTK_C27170.
  sn-Glycerol 3-phosphate <=> Glycerone phosphate. sn-Glycerol 3-phosphate + NAD+ <=> Glycerone phosphate + NADH + H+ (R00842, EC 1.1.1.94). Catalysed by glycerol-3-phosphate dehydrogenase (NAD(P)+): CTK_C20850, CTK_C18510, CTK_C23720.
  1-Acyl-sn-glycerol 3-phosphate => Phosphatidate. Phosphatidate + CoA <=> 1-Acyl-sn-glycerol 3-phosphate + Acyl-CoA (R02241, EC 2.3.1.51). Catalysed by 1-acyl-sn-glycerol-3-phosphate acyltransferase: CTK_C06600, plsS (CTK_C02120).
  Glycerone phosphate => sn-Glycerol 1-phosphate. sn-Glycerol 1-phosphate + NAD+ <=> Glycerone phosphate + NADH + H+ (R05679, EC 1.1.1.261). Catalysed by glycerol-1-phosphate dehydrogenase [NAD(P)+]: CTK_C20840.
  Glycerone phosphate => sn-Glycerol 1-phosphate. sn-Glycerol 1-phosphate + NADP+ <=> Glycerone phosphate + NADPH + H+ (R05680, EC 1.1.1.261). Catalysed by glycerol-1-phosphate dehydrogenase [NAD(P)+]: CTK_C20840.
  sn-Glycerol 3-phosphate <=> Glycerone phosphate. sn-Glycerol 3-phosphate + NADP+ <=> Glycerone phosphate + NADPH + H+ (R00844, EC 1.1.1.94). Catalysed by glycerol-3-phosphate dehydrogenase (NAD(P)+): CTK_C20850, CTK_C18510, CTK_C23720.
  sn-Glycerol 3-phosphate <=> Glycerone phosphate. sn-Glycerol 3-phosphate + FAD <=> Glycerone phosphate + FADH2 (R00848, EC 1.1.5.3). Catalysed by glycerol-3-phosphate dehydrogenase: CTK_C17560, CTK_C26520, CTK_C23650.
  Phosphatidylethanolamine => Ethanolamine phosphate + 1,2-Diacyl-sn-glycerol. Phosphatidylethanolamine + H2O <=> 1,2-Diacyl-sn-glycerol + Ethanolamine phosphate (R02052, EC 3.1.4.3). Catalysed by phospholipase C: CTK_C17380.
  Ethanolamine <=> Acetaldehyde. Ethanolamine <=> Acetaldehyde + Ammonia (R00749, EC 4.3.1.7). Catalysed by ethanolamine ammonia-lyase large subunit: eutB (CTK_C16950); ethanolamine ammonia-lyase small subunit: eutC (CTK_C16940); ethanolamine utilization protein EutA: eutA (CTK_C16970).
  sn-Glycero-3-phosphoethanolamine => Ethanolamine + sn-Glycerol 3-phosphate. sn-Glycero-3-phosphoethanolamine + H2O <=> Ethanolamine + sn-Glycerol 3-phosphate (R01470, EC 3.1.4.46). Catalysed by glycerophosphoryl diester phosphodiesterase: CTK_C02400, CTK_C27170.
  CDP-diacylglycerol => Phosphatidylglycerophosphate. CDP-diacylglycerol + sn-Glycerol 3-phosphate <=> CMP + Phosphatidylglycerophosphate (R01801, EC 2.7.8.5). Catalysed by CDP-diacylglycerol---glycerol-3-phosphate 3-phosphatidyltransferase: CTK_C17660.
  Phosphatidylglycerol => 1,2-Diacyl-sn-glycerol + 1,2-Diacyl-sn-glycerol. Phosphatidylglycerol + H2O <=> 1,2-Diacyl-sn-glycerol + sn-Glycerol 3-phosphate (R02027, EC 3.1.4.3). Catalysed by phospholipase C: CTK_C17380.
  Phosphatidylglycerol => Cardiolipin. 2 Phosphatidylglycerol <=> Cardiolipin + Glycerol (R07390, EC 2.7.8.-). Catalysed by cardiolipin synthase A/B: CTK_C11810, CTK_C27150.

## Modules complete in this genome
  Phosphatidylethanolamine (PE) biosynthesis, PA => PS => PE (M00093)
